Type V secretion system in Vibrio parahaemolyticus RIMD 2210633 RIMD 2210633 sub RIMD 2210633

Genome GCF_000196095.1 (Gammaproteobacteria); 1 of 4 orthologous groups present.

- TamB, Autotransporter translocation and assembly protein TamB (COG2911): VP_RS00630 (WP_005478652.1, 684 aa), VP_RS01500 (WP_005479640.1, 1255 aa)
Not found in this genome: FhaC (COG2831), Hia (COG5295), EstA (COG5571)
